A KEGG organism pathway
Organism: Psychrobacter alimentarius (Prokaryotes > Bacteria > other Gammaproteobacteria > Psychrobacter)
Genes are placed on KEGG's reference pathway by orthology. The organism may not use every step.

Interactions and regulation (reference wiring, genes placed by orthology)
- A3K91_1602 [qseC] activates A3K91_1603 [qseB] and A3K91_0762 [kdpE] by phosphorylation.
- Succinate semialdehyde inhibits A3K91_1750 [blcR].

Genes
- A3K91_1503: RNA-binding protein Hfq [K03666]
- A3K91_0485: Anthranilate synthase [K01657; EC 4.1.3.27]
- A3K91_2131: Anthranilate synthase, aminase component [K01657; EC 4.1.3.27]
- A3K91_1439: Anthranilate synthase, amidotransferase component [K01658; EC 4.1.3.27]
- A3K91_2132: Anthranilate synthase, amidotransferase component [K01658; EC 4.1.3.27]
- A3K91_1518: Phospho-2-dehydro-3-deoxyheptonate aldolase [K01626; EC 2.5.1.54]
- A3K91_1602: Sensory histidine kinase QseC [K07645; EC 2.7.13.3]
- A3K91_1603: Two-component system response regulator QseB [K07666]
- A3K91_0762: transcriptional regulator [K07667]
- A3K91_1750: IclR family transcriptional regulator [K20539]
- A3K91_1615: hypothetical protein [K20276]
- A3K91_2401: Long-chain-fatty-acid--CoA ligase [K01897; EC 6.2.1.3]
- A3K91_2402: Long-chain-fatty-acid--CoA ligase [K01897; EC 6.2.1.3]
- A3K91_1159: Long-chain-fatty-acid--CoA ligase [K01897; EC 6.2.1.3]
- A3K91_1598: hypothetical protein [K01897; EC 6.2.1.3]
- A3K91_2585: Zinc uptake regulation protein ZUR [K09823]
- A3K91_0282: GTP cyclohydrolase-2 [K01497; EC 3.5.4.25]
- A3K91_2730: Riboflavin biosynthesis protein RibD [K11752; EC 3.5.4.26, 1.1.1.193]
- A3K91_1297: membrane protein [K09936]
- A3K91_1412: hypothetical protein [K09936]
- A3K91_1413: Membrane protein [K09936]
- A3K91_1460: hypothetical protein [K09936]
- A3K91_1953: RND efflux system, outer membrane lipoprotein CmeC [K18139]
- A3K91_0026: Oligopeptide ABC transporter, periplasmic oligopeptide-binding protein OppA [K15580]
- A3K91_0027: peptide ABC transporter permease [K15581]
- A3K91_0028: peptide ABC transporter permease [K15582]
- A3K91_0029: Oligopeptide transport ATP-binding protein OppD [K15583]
- A3K91_0030: Oligopeptide transport ATP-binding protein OppF [K10823]
- A3K91_1247: Oligopeptide ABC transporter, periplasmic oligopeptide-binding protein OppA [K02035]
- A3K91_1248: ABC transporter, permease protein [K02033]
- A3K91_1249: Dipeptide transport system permease protein DppC [K02034]
- A3K91_1250: ABC transporter ATP-binding protein [K02031, K02032]
- A3K91_2733: Membrane protein insertase YidC [K03217]
- A3K91_2432: Protein translocase subunit SecE [K03073]
- A3K91_0084: Preprotein translocase subunit SecG [K03075]
- A3K91_0587: Protein translocase subunit SecY [K03076]
- A3K91_1071: preprotein translocase subunit YidC [K03210]
- A3K91_0320: Protein translocase subunit SecA [K03070; EC 7.4.2.8]
- A3K91_1489: Signal recognition particle receptor FtsY [K03110]
- A3K91_1931: preprotein translocase subunit SecB [K03071]
- A3K91_2210: Signal recognition particle protein [K03106; EC 3.6.5.4]

Name of this pathway: Quorum sensing - Psychrobacter alimentarius
KEGG pathway pali02024
Class: Cellular Processes > Cellular community - prokaryotes
